Organism: Schumannella luteola. Proteins placed by automatic annotation (unreviewed entries).

Sub-pathway: L-valine from pyruvate
Step 1 of 4: acetolactate synthase (EC 2.2.1.6). Genes: BJ979_001456 (A0A852YBW2), BJ979_001457 (A0A852YCC2)
  2 pyruvate + H(+) = (2S)-2-acetolactate + CO2 [RHEA:25249]
Step 2 of 4: ketol-acid reductoisomerase (NADP(+)) (EC 1.1.1.86); ketol-acid reductoisomerase [NAD(P)(+)] (EC 1.1.1.383). Genes: ilvC (BJ979_001458, A0A852YAF3)
  (2R)-2,3-dihydroxy-3-methylbutanoate + NADP(+) = (2S)-2-acetolactate + NADPH + H(+) [RHEA:22068]
  (2R,3R)-2,3-dihydroxy-3-methylpentanoate + NADP(+) = (S)-2-ethyl-2-hydroxy-3-oxobutanoate + NADPH + H(+) [RHEA:13493]
Step 3 of 4: dihydroxy-acid dehydratase (EC 4.2.1.9). Genes: ilvD (BJ979_001455, A0A852YM60)
  (2R,3R)-2,3-dihydroxy-3-methylpentanoate = (S)-3-methyl-2-oxopentanoate + H2O [RHEA:27694]
  (2R)-2,3-dihydroxy-3-methylbutanoate = 3-methyl-2-oxobutanoate + H2O [RHEA:24809]
Step 4 of 4: branched-chain-amino-acid transaminase (EC 2.6.1.42). Genes: BJ979_001469 (A0A852Y8U7)
  L-leucine + 2-oxoglutarate = 4-methyl-2-oxopentanoate + L-glutamate [RHEA:18321]
  L-valine + 2-oxoglutarate = 3-methyl-2-oxobutanoate + L-glutamate [RHEA:24813]
  L-isoleucine + 2-oxoglutarate = (S)-3-methyl-2-oxopentanoate + L-glutamate [RHEA:24801]

Pathway: L-valine biosynthesis (amino-acid biosynthesis) in Schumannella luteola.
